Clusters of the STRING functional association network
Organism: Phaseolus vulgaris

Reticulon-like protein B17/18/21, and Formin-like family, plant: V7AKY7_PHAVU, V7B864_PHAVU, V7BYW4_PHAVU, V7CCG9_PHAVU, V7CYF1_PHAVU
Exine, and LURP-one-related: V7AR20_PHAVU, V7B509_PHAVU, V7B6V0_PHAVU, V7BXV7_PHAVU, V7CJL0_PHAVU
Mixed, incl. Dehydrin HIRD11-like, and Regulation of membrane permeability: Q41111_PHAVU, V7AGF4_PHAVU, V7AJZ2_PHAVU, V7C0W1_PHAVU, V7C2G3_PHAVU, V7C3C5_PHAVU, V7CYI6_PHAVU, V7D0F5_PHAVU, V7D0K0_PHAVU, V7D2H4_PHAVU
CRM domain-containing protein At3g25440-like, and Disease resistance protein, plants: V7AGF4_PHAVU, V7AJZ2_PHAVU, V7C0W1_PHAVU, V7C3C5_PHAVU, V7D0F5_PHAVU
Mostly uncharacterized, incl. Btz domain, and Microtubule-binding protein TANGLED1: V7AQ69_PHAVU, V7AT60_PHAVU, V7AUD0_PHAVU, V7B3F4_PHAVU, V7B9V2_PHAVU, V7BE04_PHAVU, V7BPR7_PHAVU, V7BPU6_PHAVU, V7BPW0_PHAVU, V7BQI6_PHAVU, V7BR36_PHAVU, V7BWP2_PHAVU, V7C002_PHAVU, V7C6H3_PHAVU, V7CBT9_PHAVU, V7CCG3_PHAVU, V7CG49_PHAVU, V7CK78_PHAVU, V7CMT3_PHAVU, V7CNS6_PHAVU
Mixed, incl. Btz domain, and Microtubule-binding protein TANGLED1: V7AQ69_PHAVU, V7AUD0_PHAVU, V7B3F4_PHAVU, V7BE04_PHAVU, V7BPW0_PHAVU, V7BQI6_PHAVU, V7BR36_PHAVU, V7BWP2_PHAVU, V7C002_PHAVU, V7CCG3_PHAVU, V7CMT3_PHAVU, V7CNS6_PHAVU
Mixed, incl. Microtubule-binding protein TANGLED1, and Regulation of cellular defense response: V7AUD0_PHAVU, V7B3F4_PHAVU, V7BE04_PHAVU, V7BPW0_PHAVU, V7BQI6_PHAVU, V7BR36_PHAVU, V7BWP2_PHAVU
Btz domain, and Uncharacterised conserved protein UCP009193: V7AQ69_PHAVU, V7C002_PHAVU, V7CCG3_PHAVU, V7CMT3_PHAVU, V7CNS6_PHAVU
Mixed, incl. Kinesin-like protein KIF15/KIN-12, and Protein BRANCHLESS TRICHOME-like: V7AT60_PHAVU, V7B9V2_PHAVU, V7C6H3_PHAVU, V7CBT9_PHAVU, V7CK78_PHAVU
Mixed, incl. Pyruvate phosphate dikinase, AMP/ATP-binding, and Uncharacterised conserved protein UCP031088, alpha/beta hydrolase, At1g15070: V7B7W0_PHAVU, V7BX21_PHAVU, V7C6L3_PHAVU, V7C738_PHAVU, V7CVA4_PHAVU
Mixed, incl. tRNA 3-end processing, and Exonuclease, RNase T/DNA polymerase III: V7AET5_PHAVU, V7AIV3_PHAVU, V7AW99_PHAVU, V7AXY3_PHAVU, V7AZ50_PHAVU, V7AZE7_PHAVU, V7B6U4_PHAVU, V7B718_PHAVU, V7BAL2_PHAVU, V7BDJ4_PHAVU, V7BFU2_PHAVU, V7BGG6_PHAVU, V7BL59_PHAVU, V7BWJ5_PHAVU, V7BZ72_PHAVU, V7BZY1_PHAVU, V7C0V9_PHAVU, V7C2F4_PHAVU, V7C8G3_PHAVU, V7CDV9_PHAVU, V7CEE4_PHAVU, V7CF37_PHAVU, V7CIH5_PHAVU, V7CIK4_PHAVU, V7CKV3_PHAVU, V7CRT0_PHAVU, V7CVF6_PHAVU, V7CVG9_PHAVU, V7CWX0_PHAVU, V7CY82_PHAVU, V7D104_PHAVU
Mostly uncharacterized, incl. FAR1 DNA binding domain, and Protein SOSEKI, magnoliopsida: V7AEH8_PHAVU, V7AFY2_PHAVU, V7AHN1_PHAVU, V7AI76_PHAVU, V7AJ18_PHAVU, V7AKK1_PHAVU, V7AKZ2_PHAVU, V7AL66_PHAVU, V7ALJ0_PHAVU, V7AMS4_PHAVU, V7AQZ5_PHAVU, V7AS98_PHAVU, V7AZJ7_PHAVU, V7B164_PHAVU, V7B1H1_PHAVU, V7B4N2_PHAVU, V7B5J8_PHAVU, V7B6E1_PHAVU, V7B8Z0_PHAVU, V7BA37_PHAVU, V7BCY7_PHAVU, V7BE95_PHAVU, V7BFY5_PHAVU, V7BI66_PHAVU, V7BIW4_PHAVU, V7BJV7_PHAVU, V7BKV7_PHAVU, V7BPG6_PHAVU, V7BUD3_PHAVU, V7BWP3_PHAVU, V7BXW3_PHAVU, V7BXZ0_PHAVU, V7C087_PHAVU, V7C246_PHAVU, V7C2H6_PHAVU, V7C4X6_PHAVU, V7C7P6_PHAVU, V7C921_PHAVU, V7CBQ1_PHAVU, V7CH41_PHAVU, V7CHK2_PHAVU, V7CKB3_PHAVU, V7CM12_PHAVU, V7CMY7_PHAVU, V7CP35_PHAVU, V7CPY5_PHAVU, V7CQI7_PHAVU, V7CQJ0_PHAVU, V7CQK4_PHAVU, V7CUT8_PHAVU, V7CXF3_PHAVU, V7CZH4_PHAVU
Mostly uncharacterized, incl. FAR1 DNA binding domain, and Protein SOSEKI, magnoliopsida: V7AEH8_PHAVU, V7AFY2_PHAVU, V7AHN1_PHAVU, V7AJ18_PHAVU, V7AKK1_PHAVU, V7AL66_PHAVU, V7ALJ0_PHAVU, V7AMS4_PHAVU, V7AQZ5_PHAVU, V7AS98_PHAVU, V7AZJ7_PHAVU, V7B164_PHAVU, V7B1H1_PHAVU, V7B4N2_PHAVU, V7B5J8_PHAVU, V7B6E1_PHAVU, V7B8Z0_PHAVU, V7BE95_PHAVU, V7BFY5_PHAVU, V7BI66_PHAVU, V7BIW4_PHAVU, V7BJV7_PHAVU, V7BKV7_PHAVU, V7BPG6_PHAVU, V7BWP3_PHAVU, V7BXW3_PHAVU, V7BXZ0_PHAVU, V7C087_PHAVU, V7C246_PHAVU, V7C2H6_PHAVU, V7C4X6_PHAVU, V7C7P6_PHAVU, V7C921_PHAVU, V7CBQ1_PHAVU, V7CHK2_PHAVU, V7CKB3_PHAVU, V7CM12_PHAVU, V7CP35_PHAVU, V7CPY5_PHAVU, V7CQI7_PHAVU, V7CQJ0_PHAVU, V7CQK4_PHAVU, V7CUT8_PHAVU, V7CXF3_PHAVU, V7CZH4_PHAVU
Mostly uncharacterized, incl. FAR1 DNA binding domain, and TFIIS helical bundle-like domain: V7AEH8_PHAVU, V7AHN1_PHAVU, V7AJ18_PHAVU, V7AKK1_PHAVU, V7AL66_PHAVU, V7AMS4_PHAVU, V7AQZ5_PHAVU, V7AS98_PHAVU, V7AZJ7_PHAVU, V7B164_PHAVU, V7B1H1_PHAVU, V7B4N2_PHAVU, V7B5J8_PHAVU, V7B6E1_PHAVU, V7B8Z0_PHAVU, V7BE95_PHAVU, V7BFY5_PHAVU, V7BI66_PHAVU, V7BIW4_PHAVU, V7BJV7_PHAVU, V7BKV7_PHAVU, V7BWP3_PHAVU, V7C4X6_PHAVU, V7CKB3_PHAVU, V7CM12_PHAVU, V7CQJ0_PHAVU, V7CQK4_PHAVU, V7CUT8_PHAVU, V7CXF3_PHAVU, V7CZH4_PHAVU
Mixed, incl. FAR1 DNA binding domain, and Transcription repressor OFP17: V7AEH8_PHAVU, V7AHN1_PHAVU, V7AJ18_PHAVU, V7AKK1_PHAVU, V7AL66_PHAVU, V7AZJ7_PHAVU, V7B5J8_PHAVU, V7B6E1_PHAVU, V7B8Z0_PHAVU, V7BFY5_PHAVU, V7BJV7_PHAVU, V7BKV7_PHAVU, V7BWP3_PHAVU, V7C4X6_PHAVU, V7CKB3_PHAVU, V7CQJ0_PHAVU, V7CQK4_PHAVU
Mostly uncharacterized, incl. Transcription repressor OFP17, and Protein SOSEKI, magnoliopsida: V7AEH8_PHAVU, V7AJ18_PHAVU, V7AZJ7_PHAVU, V7B5J8_PHAVU, V7B6E1_PHAVU, V7B8Z0_PHAVU, V7BFY5_PHAVU, V7BJV7_PHAVU, V7BKV7_PHAVU, V7BWP3_PHAVU, V7CKB3_PHAVU, V7CQK4_PHAVU
Mixed, incl. Cuticle development, and FAR1 DNA binding domain: V7AEH8_PHAVU, V7AZJ7_PHAVU, V7B6E1_PHAVU, V7BKV7_PHAVU, V7BWP3_PHAVU, V7CQK4_PHAVU
Mixed, incl. tRNA 3-end processing, and Mitochondrial RNA 3-end processing: V7AET5_PHAVU, V7AZ50_PHAVU, V7AZE7_PHAVU, V7B6U4_PHAVU, V7B718_PHAVU, V7BDJ4_PHAVU, V7BFU2_PHAVU, V7BGG6_PHAVU, V7BZ72_PHAVU, V7BZY1_PHAVU, V7C0V9_PHAVU, V7C8G3_PHAVU, V7CDV9_PHAVU, V7CEE4_PHAVU, V7CF37_PHAVU, V7CIH5_PHAVU, V7CKV3_PHAVU, V7CRT0_PHAVU, V7CVF6_PHAVU, V7CVG9_PHAVU, V7CWX0_PHAVU, V7CY82_PHAVU
Mixed, incl. Response to mannitol, and BAG domain: V7AHN1_PHAVU, V7AKK1_PHAVU, V7AL66_PHAVU, V7C4X6_PHAVU, V7CQJ0_PHAVU
tRNA 3-terminal CCA addition, and Exonuclease domain in DNA-polymerase alpha and epsilon chain, ribonuclease T and other exonucleases: V7AZ50_PHAVU, V7AZE7_PHAVU, V7B6U4_PHAVU, V7BDJ4_PHAVU, V7BFU2_PHAVU, V7BGG6_PHAVU, V7CDV9_PHAVU, V7CF37_PHAVU, V7CKV3_PHAVU, V7CRT0_PHAVU, V7CVF6_PHAVU, V7CVG9_PHAVU
Mixed, incl. TFIIS helical bundle-like domain, and Protein time for coffee: V7AMS4_PHAVU, V7AQZ5_PHAVU, V7AS98_PHAVU, V7B164_PHAVU, V7B1H1_PHAVU, V7B4N2_PHAVU, V7BE95_PHAVU, V7BI66_PHAVU, V7CUT8_PHAVU, V7CXF3_PHAVU
Mixed, incl. Protein time for coffee, and Transcription factor bHLH92/bHLH041-like: V7AQZ5_PHAVU, V7B1H1_PHAVU, V7B4N2_PHAVU, V7BE95_PHAVU, V7CXF3_PHAVU
RNA exonuclease 1-like, exonuclease domain, and Probable RNA and SrmB- binding site of polymerase A: V7AZE7_PHAVU, V7B6U4_PHAVU, V7CF37_PHAVU, V7CKV3_PHAVU, V7CVG9_PHAVU
Mixed, incl. NAC domain-containing protein SOG1-like, and Response to humidity: V7AFY2_PHAVU, V7ALJ0_PHAVU, V7BPG6_PHAVU, V7BXW3_PHAVU, V7BXZ0_PHAVU, V7C087_PHAVU, V7C246_PHAVU, V7C2H6_PHAVU, V7C7P6_PHAVU, V7C921_PHAVU, V7CBQ1_PHAVU, V7CHK2_PHAVU, V7CP35_PHAVU, V7CPY5_PHAVU, V7CQI7_PHAVU
Mixed, incl. Response to humidity, and Protein SOSEKI, magnoliopsida: V7BXW3_PHAVU, V7C087_PHAVU, V7C921_PHAVU, V7CBQ1_PHAVU, V7CPY5_PHAVU, V7CQI7_PHAVU
Mixed, incl. Mitochondrion targeting sequence binding, and Oxygen-evolving enhancer protein 3: V7AFY2_PHAVU, V7ALJ0_PHAVU, V7BPG6_PHAVU, V7BXZ0_PHAVU, V7CP35_PHAVU
Mixed, incl. TPX2 central domain, and Protein of unknown function DUF936, plant: V7AKZ2_PHAVU, V7BA37_PHAVU, V7BUD3_PHAVU, V7CH41_PHAVU, V7CMY7_PHAVU
Mostly uncharacterized, incl. Pet100, and Protein response to low sulfur: V7ACS7_PHAVU, V7AGI6_PHAVU, V7AK77_PHAVU, V7ALX3_PHAVU, V7AT02_PHAVU, V7ATM1_PHAVU, V7AUV5_PHAVU, V7AUV7_PHAVU, V7B0Z7_PHAVU, V7B2C7_PHAVU, V7B330_PHAVU, V7B3G8_PHAVU, V7B5D0_PHAVU, V7B5I4_PHAVU, V7B633_PHAVU, V7B807_PHAVU, V7B920_PHAVU, V7B9V0_PHAVU, V7BA44_PHAVU, V7BHB1_PHAVU, V7BJ90_PHAVU, V7BKJ3_PHAVU, V7BP74_PHAVU, V7BPC6_PHAVU, V7BQ09_PHAVU, V7BS52_PHAVU, V7BTY4_PHAVU, V7BUL4_PHAVU, V7C3T7_PHAVU, V7C808_PHAVU, V7CAB0_PHAVU, V7CES1_PHAVU, V7CFZ7_PHAVU, V7CHV1_PHAVU, V7CIK1_PHAVU, V7CPQ4_PHAVU, V7CR23_PHAVU, V7CRG9_PHAVU, V7CSI0_PHAVU, V7CTQ3_PHAVU, V7CTU5_PHAVU, V7CWQ7_PHAVU, V7CY17_PHAVU, V7CZY8_PHAVU, V7D071_PHAVU
Mostly uncharacterized, incl. Pet100, and Protein response to low sulfur: V7AGI6_PHAVU, V7AK77_PHAVU, V7ALX3_PHAVU, V7AT02_PHAVU, V7ATM1_PHAVU, V7AUV5_PHAVU, V7AUV7_PHAVU, V7B0Z7_PHAVU, V7B2C7_PHAVU, V7B330_PHAVU, V7B3G8_PHAVU, V7B5D0_PHAVU, V7B633_PHAVU, V7B807_PHAVU, V7B920_PHAVU, V7B9V0_PHAVU, V7BA44_PHAVU, V7BHB1_PHAVU, V7BJ90_PHAVU, V7BKJ3_PHAVU, V7BP74_PHAVU, V7BPC6_PHAVU, V7BQ09_PHAVU, V7BS52_PHAVU, V7BUL4_PHAVU, V7C808_PHAVU, V7CES1_PHAVU, V7CFZ7_PHAVU, V7CHV1_PHAVU, V7CIK1_PHAVU, V7CR23_PHAVU, V7CRG9_PHAVU, V7CSI0_PHAVU, V7CWQ7_PHAVU, V7D071_PHAVU
Mixed, incl. Pet100, and PHD - plant homeodomain finger protein: V7AGI6_PHAVU, V7ALX3_PHAVU, V7B2C7_PHAVU, V7B330_PHAVU, V7B3G8_PHAVU, V7B5D0_PHAVU, V7B920_PHAVU, V7B9V0_PHAVU, V7BJ90_PHAVU, V7BP74_PHAVU, V7BQ09_PHAVU, V7BS52_PHAVU, V7BUL4_PHAVU, V7CES1_PHAVU, V7CFZ7_PHAVU, V7CHV1_PHAVU, V7CIK1_PHAVU, V7CRG9_PHAVU, V7CSI0_PHAVU, V7D071_PHAVU
Mixed, incl. PHD - plant homeodomain finger protein, and Pet100: V7AGI6_PHAVU, V7ALX3_PHAVU, V7B2C7_PHAVU, V7B330_PHAVU, V7B5D0_PHAVU, V7B920_PHAVU, V7B9V0_PHAVU, V7BP74_PHAVU, V7BS52_PHAVU, V7BUL4_PHAVU, V7CES1_PHAVU, V7CFZ7_PHAVU, V7CHV1_PHAVU, V7CIK1_PHAVU, V7CRG9_PHAVU
Mixed, incl. Cytochrome c oxidase subunit VII, and PHD - plant homeodomain finger protein: V7AGI6_PHAVU, V7BP74_PHAVU, V7BS52_PHAVU, V7CES1_PHAVU, V7CHV1_PHAVU, V7CIK1_PHAVU
Mixed, incl. PHD - plant homeodomain finger protein, and Forkhead associated domain: V7B2C7_PHAVU, V7B330_PHAVU, V7B9V0_PHAVU, V7CFZ7_PHAVU, V7CRG9_PHAVU
Mixed, incl. Protein response to low sulfur, and Metallothionein: V7AK77_PHAVU, V7AT02_PHAVU, V7ATM1_PHAVU, V7AUV5_PHAVU, V7AUV7_PHAVU, V7B0Z7_PHAVU, V7B633_PHAVU, V7BA44_PHAVU, V7BHB1_PHAVU, V7C808_PHAVU, V7CWQ7_PHAVU
Mixed, incl. Protein response to low sulfur, and Metallothionein: V7AK77_PHAVU, V7B0Z7_PHAVU, V7BA44_PHAVU, V7BHB1_PHAVU, V7CWQ7_PHAVU
Mixed, incl. Low psii accumulation1 / Rep27, and Photosystem II repair: V7ACS7_PHAVU, V7BTY4_PHAVU, V7CTU5_PHAVU, V7CY17_PHAVU, V7CZY8_PHAVU
Mostly uncharacterized, incl. NatB complex, and GRAS domain family: V7ADU8_PHAVU, V7ADX2_PHAVU, V7AE18_PHAVU, V7AGE2_PHAVU, V7AGM6_PHAVU, V7AGR8_PHAVU, V7AH03_PHAVU, V7ANK9_PHAVU, V7ARA5_PHAVU, V7AS25_PHAVU, V7AUY4_PHAVU, V7AV79_PHAVU, V7AW54_PHAVU, V7B402_PHAVU, V7B622_PHAVU, V7B7R8_PHAVU, V7B880_PHAVU, V7B8L8_PHAVU, V7B9V9_PHAVU, V7BAC6_PHAVU, V7BBF2_PHAVU, V7BGK6_PHAVU, V7BHJ7_PHAVU, V7BHL2_PHAVU, V7BJK3_PHAVU, V7BP40_PHAVU, V7BPA4_PHAVU, V7BPI0_PHAVU, V7BQ39_PHAVU, V7BS98_PHAVU, V7BSM2_PHAVU, V7BX63_PHAVU, V7C0B4_PHAVU, V7C0K6_PHAVU, V7C1W8_PHAVU, V7C2V3_PHAVU, V7C3B4_PHAVU, V7C3H6_PHAVU, V7C3I7_PHAVU, V7C8E4_PHAVU, V7C8R9_PHAVU, V7CCB4_PHAVU, V7CD66_PHAVU, V7CFV5_PHAVU, V7CFW8_PHAVU, V7CGY5_PHAVU, V7CJN7_PHAVU, V7CMN7_PHAVU, V7CPS2_PHAVU, V7CPW9_PHAVU, V7CQZ7_PHAVU, V7CRC7_PHAVU, V7CTF7_PHAVU, V7CUD5_PHAVU, V7CW79_PHAVU, V7CYS5_PHAVU
Mostly uncharacterized, incl. Uncharacterized GPI-anchored protein At1g61900-lke, and NatB complex: V7ADU8_PHAVU, V7ADX2_PHAVU, V7AE18_PHAVU, V7AGE2_PHAVU, V7AGM6_PHAVU, V7AGR8_PHAVU, V7AH03_PHAVU, V7ANK9_PHAVU, V7AS25_PHAVU, V7AUY4_PHAVU, V7AV79_PHAVU, V7AW54_PHAVU, V7B402_PHAVU, V7B622_PHAVU, V7B7R8_PHAVU, V7B880_PHAVU, V7B8L8_PHAVU, V7BBF2_PHAVU, V7BGK6_PHAVU, V7BHJ7_PHAVU, V7BHL2_PHAVU, V7BP40_PHAVU, V7BPA4_PHAVU, V7BPI0_PHAVU, V7BQ39_PHAVU, V7BS98_PHAVU, V7BSM2_PHAVU, V7BX63_PHAVU, V7C0B4_PHAVU, V7C0K6_PHAVU, V7C1W8_PHAVU, V7C2V3_PHAVU, V7C3B4_PHAVU, V7C3H6_PHAVU, V7C8E4_PHAVU, V7C8R9_PHAVU, V7CCB4_PHAVU, V7CFV5_PHAVU, V7CFW8_PHAVU, V7CJN7_PHAVU, V7CMN7_PHAVU, V7CPS2_PHAVU, V7CPW9_PHAVU, V7CQZ7_PHAVU, V7CRC7_PHAVU, V7CTF7_PHAVU, V7CYS5_PHAVU
Mostly uncharacterized, incl. Chalcone and stilbene synthases, N-terminal domain, and At5g01610-like superfamily: V7ADU8_PHAVU, V7ADX2_PHAVU, V7AE18_PHAVU, V7AGM6_PHAVU, V7ANK9_PHAVU, V7AUY4_PHAVU, V7AW54_PHAVU, V7B7R8_PHAVU, V7B880_PHAVU, V7B8L8_PHAVU, V7BBF2_PHAVU, V7BHL2_PHAVU, V7BP40_PHAVU, V7BPI0_PHAVU, V7BQ39_PHAVU, V7BS98_PHAVU, V7BSM2_PHAVU, V7BX63_PHAVU, V7C0B4_PHAVU, V7C1W8_PHAVU, V7C2V3_PHAVU, V7C3B4_PHAVU, V7C8E4_PHAVU, V7C8R9_PHAVU, V7CCB4_PHAVU, V7CFV5_PHAVU, V7CFW8_PHAVU, V7CJN7_PHAVU, V7CMN7_PHAVU, V7CPS2_PHAVU, V7CPW9_PHAVU, V7CQZ7_PHAVU, V7CRC7_PHAVU, V7CTF7_PHAVU, V7CYS5_PHAVU
Mostly uncharacterized, incl. Chalcone and stilbene synthases, N-terminal domain, and FR47-like protein: V7ADU8_PHAVU, V7ADX2_PHAVU, V7AGM6_PHAVU, V7ANK9_PHAVU, V7AUY4_PHAVU, V7AW54_PHAVU, V7B880_PHAVU, V7B8L8_PHAVU, V7BHL2_PHAVU, V7BPI0_PHAVU, V7BQ39_PHAVU, V7BSM2_PHAVU, V7BX63_PHAVU, V7C0B4_PHAVU, V7C1W8_PHAVU, V7C2V3_PHAVU, V7C3B4_PHAVU, V7C8E4_PHAVU, V7C8R9_PHAVU, V7CCB4_PHAVU, V7CFV5_PHAVU, V7CJN7_PHAVU, V7CMN7_PHAVU, V7CPS2_PHAVU, V7CPW9_PHAVU, V7CQZ7_PHAVU, V7CRC7_PHAVU, V7CTF7_PHAVU, V7CYS5_PHAVU
